Pathway: Viral life cycle - HIV-1 - Proteus columbae
KEGG pathway pcol03250
Organism: Proteus columbae (Prokaryotes > Bacteria > Enterobacteria > Proteus)
The steps and any description are KEGG's general ones. This genome's genes are matched to them by orthology.
Only part of this genome's gene assignments is listed here.
Class: Genetic Information Processing > Information processing in viruses

## Genes
  ppiA (F1325_17630): peptidylprolyl isomerase A [K03767; EC 5.2.1.8]
